Organism: Congregibacter litoralis KT71. Proteins placed by automatic annotation (unreviewed entries).

Other members. Genes: efp (KT71_04040, A4A8Q5)

Pathway: polypeptide chain elongation (protein biosynthesis) in Congregibacter litoralis KT71.
